# Glycosaminoglycan biosynthesis - chondroitin sulfate / dermatan sulfate - Cyclopterus lumpus (lumpfish)
KEGG pathway clum00532
Organism: Cyclopterus lumpus (lumpfish) (Eukaryotes > Animals > Fishes > other Teleostei)
The steps and any description are KEGG's general ones. This genome's genes are matched to them by orthology.
Class: Metabolism > Glycan biosynthesis and metabolism

Glycosaminoglycans (GAGs) are linear polysaccharide chains consisting of repeating disaccharide units and form proteglycans by covalently attaching to their core proteins. Chondroitin sulfate (CS) is a glycosaminoglycan with the disaccharide unit of beta-D-galactosamine (GalNAc) and beta-D-glucuronic acid (GlcA), and often modified with ester-linked sulfate at certain positions. Dermatan sulfate (DS) is a modified form of CS, in which a portion of D-glucuronate residues is epimerized to L-iduronates (IdoA). CS and DS are linked to serine residues in core proteins via a linkage tetrasaccharide formed by the transfer of xylose and three more residues. The assembly process of CS is initiated by transferring GalNAc residue to the linkage tetrasaccharide. The polymerization is catalyzed by bifunctional enzymes (chondroitin synthases) possessing both beta 1,3 glucuronosyltransferase and beta 1,4 N-acetylgalactosaminyltransferase activities. Chondroitin polymerization also requires the action of the chondroitin polymerizing factor. There are various O-sulfation patterns in CS and DS, where 4-O sulfation and 6-O sulfation of GalNAc and 2-O-sulfation of the uronic acids (GlcA / IdoA) are mainly found.

Glycosaminoglycan biosynthesis, chondroitin sulfate backbone (module M00058, complete in this genome)
(1) (Gal)2 (GlcA)1 (Xyl)1 (Ser)1 => (Gal)2 (GalNAc)1 (GlcA)1 (Xyl)1 (Ser)1. UDP-N-acetyl-D-galactosamine + G00157 <=> UDP + G00158 (R05929, EC 2.4.1.174). Catalysed by chondroitin sulfate N-acetylgalactosaminyltransferase 1/2: 117736502, csgalnact1a (117740319), csgalnact2 (117743677).
(2) (Gal)2 (GalNAc)1 (GlcA)1 (Xyl)1 (Ser)1 => (Gal)2 (GalNAc)1 (GlcA)2 (Xyl)1 (Ser)1. UDP-D-glucuronate + G00158 <=> UDP + G00159 (R05931, EC 2.4.1.226). Catalysed by chondroitin polymerizing factor: chpfa (117750615); chondroitin polymerizing factor 2: chpf2 (117749309); chondroitin sulfate synthase: chsy3 (117740474), chsy1 (117751286).
(3) (Gal)2 (GalNAc)1 (GlcA)2 (Xyl)1 (Ser)1 => (Gal)2 (GalNAc)2 (GlcA)2 (Xyl)1 (Ser)1. UDP-N-acetyl-D-galactosamine + G00159 <=> UDP + G00160 (R05932, EC 2.4.1.175). Catalysed by chondroitin polymerizing factor: chpfa; chondroitin sulfate synthase: chsy3, chsy1.

Glycosaminoglycan biosynthesis, linkage tetrasaccharide (module M00057, partly present)
(1) [Protein]-L-serine => (Xyl)1 (Ser)1. Reaction R05925. No gene is listed for this step.
(2) (Xyl)1 (Ser)1 => (Gal)1 (Xyl)1 (Ser)1. UDP-D-galactose + G00154 <=> UDP + G00155 (R05926, EC 2.4.1.133). Catalysed by xylosylprotein 4-beta-galactosyltransferase: b4galt7 (117738039).
(3) (Gal)1 (Xyl)1 (Ser)1 => (Gal)2 (Xyl)1 (Ser)1. UDP-D-galactose + G00155 <=> UDP + G00156 (R05927, EC 2.4.1.134). Catalysed by galactosylxylosylprotein 3-beta-galactosyltransferase: b3galt6 (117731223).
(4) (Gal)2 (Xyl)1 (Ser)1 => (Gal)2 (GlcA)1 (Xyl)1 (Ser)1. UDP-D-glucuronate + G00156 <=> UDP + G00157 (R05928, EC 2.4.1.135). Catalysed by galactosylgalactosylxylosylprotein 3-beta-glucuronosyltransferase 3: b3gat3 (117748074).

Further reactions
* Chondroitin <=> Dermatan (R04104, EC 5.1.3.19). Catalysed by chondroitin-glucuronate 5-epimerase: dse (117727443), 117749946.

Other genes on the map
* chst11 (117726212): chondroitin 4-sulfotransferase 11 [K01017; EC 2.8.2.5]
* chst13 (117731380): chondroitin 4-sulfotransferase 11 [K01017; EC 2.8.2.5]
* 117733569: chondroitin 4-sulfotransferase 11 [K01017; EC 2.8.2.5]
* chst3a (117744280): chondroitin 6-sulfotransferase 3 [K01020; EC 2.8.2.17]
* 117748678: chondroitin 6-sulfotransferase 3 [K01020; EC 2.8.2.17]
* usta (117727575): dermatan/chondrotin sulfate uronyl 2-O-sulfotransferase UST [K03193; EC 2.8.2.-]
* chst7 (117730169): chondroitin 6-sulfotransferase 7 [K04743; EC 2.8.2.17]
* chst14 (117729639): dermatan 4-sulfotransferase 1 [K08105; EC 2.8.2.35]
* 117744455: carbohydrate sulfotransferase 15-like [K08106; EC 2.8.2.33]
* 117749243: carbohydrate sulfotransferase 15-like [K08106; EC 2.8.2.33]

Modules complete in this genome
* Glycosaminoglycan biosynthesis, chondroitin sulfate backbone (M00058)
